AGORA2 Clostridium amazonitimonense MGYG HGUT 01477: Vitamin B2 metabolism
Organism: Clostridium amazonitimonense MGYG HGUT 01477
4 reactions and 4 genes.

reaction | equation | compartment | EC | gene rule | PMID
Ferroxidase | 4 Fe2+ + 4 H+ + O2 → 4 Fe3+ + 2 H2O | cytosol | 1.16.3.1 | TV46_RS11005 | -
GTP diphosphokinase | ATP + GTP → AMP + Guanosine 3-diphosphate 5-triphosphate + H+ | cytosol | 2.7.6.5 | TV46_RS08355 or TV46_RS10625 | -
Riboflavin Kinase | ATP + Riboflavin → ADP + FMN + H+ | cytosol | 2.7.1.26 | TV46_RS06780 and TV46_RS06780 | -
FMN Adenylyltransferase | ATP + FMN + H+ → FAD + Diphosphate | cytosol | 2.7.7.2 | TV46_RS06780 and TV46_RS06780 | -

Genes: TV46_RS11005, TV46_RS06780, TV46_RS08355, TV46_RS10625